(R)-pantothenate biosynthesis in Pseudidiomarina piscicola

Class: Cofactor biosynthesis. Proteins placed by automatic annotation (unreviewed entries).

Sub-pathway: (R)-pantoate from 3-methyl-2-oxobutanoate
Step 1 of 2: 3-methyl-2-oxobutanoate hydroxymethyltransferase (EC 2.1.2.11). Genes: panB (PSI9734_02041, A0A6S6WR69)
  (6R)-5,10-methylene-5,6,7,8-tetrahydrofolate + 3-methyl-2-oxobutanoate + H2O = 2-dehydropantoate + (6S)-5,6,7,8-tetrahydrofolate [RHEA:11824]
Step 2 of 2: 2-dehydropantoate 2-reductase (EC 1.1.1.169). Genes: panE (PSI9734_00229, A0A6S6WIZ4)
  (R)-pantoate + NADP(+) = 2-dehydropantoate + NADPH + H(+) [RHEA:16233]

Sub-pathway: (R)-pantothenate from (R)-pantoate and beta-alanine
Step 1 of 1: pantoate--beta-alanine ligase (AMP-forming) (EC 6.3.2.1). Genes: panC (PSI9734_02042, A0A6S6WSF7)
  (R)-pantoate + beta-alanine + ATP = (R)-pantothenate + AMP + diphosphate + H(+) [RHEA:10912]
